Organism: Pelovirga terrestris. Proteins placed by automatic annotation (unreviewed entries).

Sub-pathway: chorismate from D-erythrose 4-phosphate and phosphoenolpyruvate
Step 1 of 7: 3-deoxy-7-phosphoheptulonate synthase (EC 2.5.1.54). Genes: ICT70_02365 (A0A8J6R4R5)
  D-erythrose 4-phosphate + phosphoenolpyruvate + H2O = 7-phospho-2-dehydro-3-deoxy-D-arabino-heptonate + phosphate [RHEA:14717]
Step 2 of 7: 3-dehydroquinate synthase (EC 4.2.3.4). Genes: aroB (ICT70_01925, A0A8J6QW76)
  7-phospho-2-dehydro-3-deoxy-D-arabino-heptonate = 3-dehydroquinate + phosphate [RHEA:21968]
Step 3 of 7: 3-dehydroquinate dehydratase (EC 4.2.1.10). Genes: aroQ (ICT70_01940, A0A8J6QW05)
  3-dehydroquinate = 3-dehydroshikimate + H2O [RHEA:21096]
Step 4 of 7: shikimate dehydrogenase (NADP(+)) (EC 1.1.1.25). Genes: aroE (ICT70_01785, A0A8J6QTL9)
  shikimate + NADP(+) = 3-dehydroshikimate + NADPH + H(+) [RHEA:17737]
Step 5 of 7: shikimate kinase (EC 2.7.1.71). Genes: aroK (ICT70_02115, A0A8J6QPI2), aroK (ICT70_08700, A0A8J6QXI4)
  shikimate + ATP = 3-phosphoshikimate + ADP + H(+) [RHEA:13121]
Step 6 of 7: 3-phosphoshikimate 1-carboxyvinyltransferase (EC 2.5.1.19). Genes: aroA (ICT70_09870, A0A8J6UIH9)
  3-phosphoshikimate + phosphoenolpyruvate = 5-O-(1-carboxyvinyl)-3-phosphoshikimate + phosphate [RHEA:21256]
Step 7 of 7: chorismate synthase (EC 4.2.3.5). Genes: aroC (ICT70_06680, A0A8J6UR20)
  5-O-(1-carboxyvinyl)-3-phosphoshikimate = chorismate + phosphate [RHEA:21020]

Pathway: chorismate biosynthesis (metabolic intermediate biosynthesis) in Pelovirga terrestris.
